Organism: Brachionus calyciflorus. Proteins placed by automatic annotation (unreviewed entries).

Sub-pathway: CDP-diacylglycerol from sn-glycerol 3-phosphate
Step 3 of 3: phosphatidate cytidylyltransferase (EC 2.7.7.41). Genes: OXX778_LOCUS5737 (A0A813RV14), OXX778_LOCUS12920 (A0A814BUH9), OXX778_LOCUS21705 (A0A814PZ39), OXX778_LOCUS23135 (A0A814SMU1)
  a 1,2-diacyl-sn-glycero-3-phosphate + CTP + H(+) = a CDP-1,2-diacyl-sn-glycerol + diphosphate [RHEA:16229]

Pathway: CDP-diacylglycerol biosynthesis (phospholipid metabolism) in Brachionus calyciflorus.
